AMP biosynthesis via salvage pathway in Denitrovibrio acetiphilus DSM 12809

Class: Purine metabolism. Proteins placed by automatic annotation (unreviewed entries).

Sub-pathway: AMP from ADP
Step 1 of 1: adenylate kinase (EC 2.7.4.3). Genes: adk (Dacet_0392, D4H3A8)
  AMP + ATP = 2 ADP [RHEA:12973]
